AGORA2 Eubacterium siraeum 70 3: NAD metabolism
Organism: Eubacterium siraeum 70 3
14 reactions and 12 genes.

- L-aspartate + H2O + O2 -> Hydrogen peroxide + Ammonium + Oxaloacetate in the cytosol. L-aspartate oxidase (EC 1.4.3.16), encoded by 657319.3.peg.2600.
- L-aspartate + O2 -> Hydrogen peroxide + H+ + Iminoaspartate in the cytosol. L-aspartate oxidase (EC 1.4.3.16), encoded by 657319.3.2600.peg.
- Dihydroxyacetone phosphate + Iminoaspartate -> 2 H2O + phosphate + quinolinate(2-) in the cytosol. quinolinate synthase (EC 4.1.99.-), encoded by 657319.3.980.peg.
- 2 H+ + 5-Phospho-alpha-D-ribose 1-diphosphate + quinolinate(2-) -> CO2 + Nicotinate D-ribonucleotide + Diphosphate in the cytosol. Nicotinate-Nucleotide Diphosphorylase (Carboxylating) (EC 2.4.2.19), encoded by 657319.3.2601.peg.
- ATP + H+ + Nicotinate D-ribonucleotide -> Deamino-NAD+ + Diphosphate in the cytosol. Nicotinate-Nucleotide Adenylyltransferase (EC 2.7.7.1, 2.7.7.18), encoded by 657319.3.815.peg.
- ATP + Deamino-NAD+ + Ammonium -> AMP + H+ + NAD+ + Diphosphate in the cytosol. NAD synthase (nh3) (EC 6.3.1.5, 6.3.5.1), encoded by 657319.3.2040.peg.
- ATP + Deamino-NAD+ + L-glutamine + H2O -> AMP + L-glutamate + H+ + NAD+ + Diphosphate in the cytosol. NAD Synthase (Glutamine-Hydrolysing) (EC 6.3.5.1), encoded by 657319.3.peg.2040.
- L-aspartate + FMN -> Reduced FMN + H+ + Iminoaspartate in the cytosol. L-aspartate oxidase (EC 1.4.3.16), encoded by 657319.3.peg.2600.
- ATP + NAD+ -> ADP + H+ + NADP+ in the cytosol. NAD Kinase (EC 2.7.1.23), encoded by 657319.3.peg.1844.
- dTTP + NAD+ -> dTDP + H+ + NADP+ in the cytosol. NAD kinase (dTTP) (EC 2.7.1.23), encoded by 657319.3.peg.1844.
- phosphate + N-Ribosylnicotinamide <-> H+ + Nicotinamide + alpha-D-Ribose 1-phosphate in the cytosol. Purine-Nucleoside Phosphorylase (EC 2.4.2.-, 2.4.2.1), encoded by 657319.3.peg.390 or 657319.3.peg.81.
- H2O + Nicotinamide -> Nicotinate + Ammonium in the cytosol. nicotinamidase (EC 3.5.1.19), encoded by 657319.3.peg.1384.
- H+ + Nicotinate + 5-Phospho-alpha-D-ribose 1-diphosphate -> Nicotinate D-ribonucleotide + Diphosphate in the cytosol. NAPRTase (EC 2.4.2.11), encoded by 657319.3.peg.1385.
- H+ + Nicotinate + alpha-D-Ribose 1-phosphate <-> Nicotinate D-ribonucleoside + phosphate in the cytosol. nucleotide phosphatase (EC 2.4.2.1), encoded by 657319.3.peg.390 or 657319.3.peg.81.